AGORA2 Clostridium stercorarium subsp thermolacticum DSM 2910: Beta-alanine metabolism
Organism: Clostridium stercorarium subsp thermolacticum DSM 2910
3 reactions and 1 gene.

- 4-Aminobutanal + H2O + NAD+ -> 4-Aminobutanoate + 2 H+ + NADH in the cytosol. Aminobutyraldehyde Dehydrogenase (EC 1.2.1.-, 1.2.1.19, 1.2.1.3), encoded by CSTERTH_RS10475. Rhea 19108; KEGG R02549; MetaNetX MNXR95191.
- 4-Aminobutanal + H2O + NADP+ <-> 4-Aminobutanoate + 2 H+ + NADPH in the cytosol. 4-Aminobutyraldehyde:nad[c]+ oxidoreductase (EC 1.2.1.3), encoded by CSTERTH_RS10475. MetaNetX MNXR14923.
- beta-Aminopropion aldehyde + H2O + NAD+ -> beta-alanine + 2 H+ + NADH in the cytosol. Beta-Aminopropion Aldehyde:NAD+ Oxidoreductase, encoded by CSTERTH_RS10475. MetaNetX MNXR95891.